Organism: Methylophaga sulfidovorans. Proteins placed by automatic annotation (unreviewed entries).

Sub-pathway: dUMP from dCTP (dUTP route)
Step 1 of 2: dCTP deaminase (EC 3.5.4.13). Genes: dcd (SAMN04488079_12123, A0A1I4BTM4)
  dCTP + H2O + H(+) = dUTP + NH4(+) [RHEA:22680]
Step 2 of 2: dUTP diphosphatase (EC 3.6.1.23). Genes: dut (SAMN04488079_10592, A0A1I3WVV0)
  dUTP + H2O = dUMP + diphosphate + H(+) [RHEA:10248]

Pathway: dUMP biosynthesis (pyrimidine metabolism) in Methylophaga sulfidovorans.
